A KEGG organism pathway
Organism: Vespula pensylvanica (western yellowjacket) (Eukaryotes > Animals > Insects > Hymenoptera)
Derived from the reference map by orthology, which does not show that the pathway is active here.

## Reaction sequence 1
1. sn-Glycerol 3-phosphate => 1-Acyl-sn-glycerol 3-phosphate. sn-Glycerol 3-phosphate + Acyl-CoA <=> 1-Acyl-sn-glycerol 3-phosphate + CoA (R00851, EC 2.3.1.15). Catalysed by glycerol-3-phosphate O-acyltransferase 1/2: mino (122636117); glycerol-3-phosphate O-acyltransferase 3/4: Gpat4 (122631589).
2. 1-Acyl-sn-glycerol 3-phosphate => Phosphatidate. Phosphatidate + CoA <=> 1-Acyl-sn-glycerol 3-phosphate + Acyl-CoA (R02241, EC 2.3.1.51). Catalysed by lysophosphatidate acyltransferase: Agpat1 (122629211); lysocardiolipin and lysophospholipid acyltransferase: 122630320; lysophospholipid acyltransferase 1/2: oys (122637084); lysophosphatidic acid acyltransferase / lysophosphatidylinositol acyltransferase: 122627029.
3. Phosphatidate => 1,2-Diacyl-sn-glycerol. Phosphatidate + H2O <=> 1,2-Diacyl-sn-glycerol + Orthophosphate (R02239, EC 3.1.3.4). Catalysed by phospholipid phosphatase: 122628327, wun (122631957); phosphatidate phosphatase LPIN: Lpin (122631370); diacylglycerol diphosphate phosphatase / phosphatidate phosphatase: 122628695.
4. 1,2-Diacyl-sn-glycerol => Triacylglycerol. Triacylglycerol + CoA <=> 1,2-Diacyl-sn-glycerol + Acyl-CoA (R02251, EC 2.3.1.20). Catalysed by diacylglycerol O-acyltransferase 1: mdy (122635863).

## Reaction sequence 2
1. Triacylglycerol => 1,2-Diacyl-sn-glycerol. Triacylglycerol + H2O <=> 1,2-Diacyl-sn-glycerol + Fatty acid (R02250, EC 3.1.1.3). Catalysed by pancreatic triacylglycerol lipase: 122631671, 122632270, 122633575, 122633643, 122635692; patatin-like phospholipase domain-containing protein 2: bmm (122636730).
2. 1,2-Diacyl-sn-glycerol => 1-Acylglycerol. 1,2-Diacyl-sn-glycerol + H2O <=> 1-Acylglycerol + Fatty acid (R02687, EC 3.1.1.3). Catalysed by pancreatic triacylglycerol lipase: 122631671, 122632270, 122633575, 122633643, 122635692; patatin-like phospholipase domain-containing protein 2: bmm.
3. 1-Acylglycerol => Glycerol. 1-Acylglycerol + H2O <=> Glycerol + Fatty acid (R01351, EC 3.1.1.23). Catalysed by abhydrolase domain-containing protein 16A: 122630377.

## Further reactions
Glycerol => sn-Glycerol 3-phosphate. ATP + Glycerol <=> ADP + sn-Glycerol 3-phosphate (R00847, EC 2.7.1.30). Catalysed by glycerol kinase: Gk1 (122628784), 122629508, 122634699, 122637762.
1-Acylglycerol => 1-Acyl-sn-glycerol 3-phosphate. ATP + 1-Acylglycerol <=> ADP + 1-Acyl-sn-glycerol 3-phosphate (R02757, EC 2.7.1.94). Catalysed by acylglycerol kinase: Mulk (122637755).
1-Acylglycerol => 1,2-Diacyl-sn-glycerol. Acyl-CoA + 1-Acylglycerol <=> CoA + 1,2-Diacyl-sn-glycerol (R03755, EC 2.3.1.22). Catalysed by DGAT1/2-independent enzyme synthesizing storage lipids: 122629338.
1,2-Diacyl-sn-glycerol => Phosphatidate. ATP + 1,2-Diacyl-sn-glycerol <=> ADP + Phosphatidate (R02240, EC 2.7.1.107). Catalysed by diacylglycerol kinase (ATP): Dgkepsilon (122628538), rdgA (122637040), 122637623, Dgk (122637971).
1-Acylglycerol => 1,2-Diacyl-sn-glycerol. 2,3-Dehydroacyl-CoA + 1-Acylglycerol <=> CoA + 1,2-Diacyl-sn-glycerol (R03756, EC 2.3.1.22). Catalysed by DGAT1/2-independent enzyme synthesizing storage lipids: 122629338.
Glycerol <=> D-Glyceraldehyde. Glycerol + NAD+ <=> D-Glyceraldehyde + NADH + H+ (R01036, EC 1.1.1.21). Catalysed by aldehyde reductase: 122635909, 122636184.
D-Glyceraldehyde <=> D-Glycerate. D-Glyceraldehyde + NAD+ + H2O <=> D-Glycerate + NADH + H+ (R01752, EC 1.2.1.3). Catalysed by aldehyde dehydrogenase (NAD+): 122628916, Aldh (122634563); aldehyde dehydrogenase family 7 member A1: Aldh7A1 (122631667).
D-Glycerate => 2-Phospho-D-glycerate. D-Glycerate + ATP <=> 2-Phospho-D-glycerate + ADP (R08572, EC 2.7.1.165). Catalysed by glycerate 2-kinase: 122630563, 122634709.
Glycerol <=> D-Glyceraldehyde. Glycerol + NADP+ <=> D-Glyceraldehyde + NADPH + H+ (R01041, EC 1.1.1.2, 1.1.1.21). Catalysed by alcohol dehydrogenase (NADP+): 122630209, 122630540; aldehyde reductase: 122635909, 122636184.

Name of this pathway: Glycerolipid metabolism - Vespula pensylvanica (western yellowjacket)
KEGG pathway vps00561
Class: Metabolism > Lipid metabolism

## Modules complete in this genome
Acylglycerol degradation (M00098)
Triacylglycerol biosynthesis (M00089)
